# Redox homeostasis > glutathione-based redox regulation > glutathione biosynthesis

Organism: Digitaria exilis
Source: MapMan bin assignment (PLAZA 5.0)

Redox homeostasis > glutathione-based redox regulation > glutathione biosynthesis > gamma-glutamyl:cysteine ligase (2):
Dexi3A01G0010070, Dexi3B01G0010240

Redox homeostasis > glutathione-based redox regulation > glutathione biosynthesis > glutathione synthetase (GS) (6):
- Dexi3B01G0032710
- Dexi3A01G0031250
- Dexi3A01G0028120
- Dexi8B01G0014770
- Dexi3B01G0029020
- Dexi8A01G0016470

Identifier: 10.3.1
Parent bin: Redox homeostasis > glutathione-based redox regulation
Child terms with annotated genes: Redox homeostasis > glutathione-based redox regulation > glutathione biosynthesis > gamma-glutamyl:cysteine ligase (2); Redox homeostasis > glutathione-based redox regulation > glutathione biosynthesis > glutathione synthetase (GS) (6)
